SIRT3: predicted functional interactions
Reactome functional interaction network. Organism: Homo sapiens.

SIRT3 has a predicted functional interaction (classifier score) with NDUFA9 (0.91), NDUFS6 (0.89), NDUFS7 (0.89), SDHB (0.89), SIRT1 (0.91), SIRT4 (0.97), SIRT5 (0.98), UQCRH (0.91).